# Naphthalene degradation - Aphanizomenon flos-aquae
KEGG pathway aflo00626
Organism: Aphanizomenon flos-aquae (Prokaryotes > Bacteria > Cyanobacteriota > Aphanizomenon)
Derived from the reference map by orthology, which does not show that the pathway is active here.
Only part of this genome's gene assignments is listed here.
Class: Metabolism > Xenobiotics biodegradation and metabolism

Reactions
  1-Hydroxymethylnaphthalene => 1-Naphthaldehyde. 1-Hydroxymethylnaphthalene + NAD+ <=> 1-Naphthaldehyde + NADH + H+ (R06917, EC 1.1.1.1). Catalysed by S-(hydroxymethyl)glutathione dehydrogenase / alcohol dehydrogenase: HEQ12_13785.
  (2-Naphthyl)methanol => 2-Naphthaldehyde. (2-Naphthyl)methanol + NAD+ <=> 2-Naphthaldehyde + NADH + H+ (R06927, EC 1.1.1.1). Catalysed by S-(hydroxymethyl)glutathione dehydrogenase / alcohol dehydrogenase: HEQ12_13785.
